MapMan bin: DNA damage response > DNA repair polymerase activities > DNA polymerase zeta complex
Species: Arabidopsis thaliana
Database: MapMan bin assignment (Mercator4 X4, Ensembl Plants 39)
Identifier: 14.4.6
Parent bin: DNA damage response > DNA repair polymerase activities
Child terms with annotated genes: DNA damage response > DNA repair polymerase activities > DNA polymerase zeta complex > REV3 catalytic subunit (1); DNA damage response > DNA repair polymerase activities > DNA polymerase zeta complex > REV7 processivity subunit (1)

DNA damage response > DNA repair polymerase activities > DNA polymerase zeta complex > REV3 catalytic subunit (1):
- REV3 (recovery protein 3)

DNA damage response > DNA repair polymerase activities > DNA polymerase zeta complex > REV7 processivity subunit (1):
REV7
